Organism: Mycobacterium uberis. Proteins placed by automatic annotation (unreviewed entries).

Sub-pathway: isopentenyl diphosphate from 1-deoxy-D-xylulose 5-phosphate
Step 1 of 6: 1-deoxy-D-xylulose-5-phosphate reductoisomerase (EC 1.1.1.267). Genes: dxr (MUBE_09710, A0A3E1HG01)
  2-C-methyl-D-erythritol 4-phosphate + NADP(+) = 1-deoxy-D-xylulose 5-phosphate + NADPH + H(+) [RHEA:13717]
Step 2 of 6: 2-C-methyl-D-erythritol 4-phosphate cytidylyltransferase (EC 2.7.7.60). Genes: ispD (MUBE_06475, A0A3E1HHY6)
  2-C-methyl-D-erythritol 4-phosphate + CTP + H(+) = 4-CDP-2-C-methyl-D-erythritol + diphosphate [RHEA:13429]
Step 3 of 6: 4-(cytidine 5'-diphospho)-2-C-methyl-D-erythritol kinase (EC 2.7.1.148). Genes: ispE (MUBE_04340, A0A3E1HJL1)
  4-CDP-2-C-methyl-D-erythritol + ATP = 4-CDP-2-C-methyl-D-erythritol 2-phosphate + ADP + H(+) [RHEA:18437]
Step 4 of 6: 2-C-methyl-D-erythritol 2,4-cyclodiphosphate synthase (EC 4.6.1.12). Genes: ispF (MUBE_06470, A0A3E1HHY8)
  4-CDP-2-C-methyl-D-erythritol 2-phosphate = 2-C-methyl-D-erythritol 2,4-cyclic diphosphate + CMP [RHEA:23864]
Step 5 of 6: (E)-4-hydroxy-3-methylbut-2-enyl-diphosphate synthase (flavodoxin) (EC 1.17.7.3). Genes: ispG (MUBE_09720, A0A3E1HG10)
  (2E)-4-hydroxy-3-methylbut-2-enyl diphosphate + oxidized [flavodoxin] + H2O + 2 H(+) = 2-C-methyl-D-erythritol 2,4-cyclic diphosphate + reduced [flavodoxin] [RHEA:43604]
Step 6 of 6: 4-hydroxy-3-methylbut-2-enyl diphosphate reductase (EC 1.17.7.4). Genes: ispH (MUBE_13775, A0A3E1HD00)
  isopentenyl diphosphate + 2 oxidized [2Fe-2S]-[ferredoxin] + H2O = (2E)-4-hydroxy-3-methylbut-2-enyl diphosphate + 2 reduced [2Fe-2S]-[ferredoxin] + 2 H(+) [RHEA:24488]
  dimethylallyl diphosphate + 2 oxidized [2Fe-2S]-[ferredoxin] + H2O = (2E)-4-hydroxy-3-methylbut-2-enyl diphosphate + 2 reduced [2Fe-2S]-[ferredoxin] + 2 H(+) [RHEA:24825]

Pathway: isopentenyl diphosphate biosynthesis via DXP pathway (isoprenoid biosynthesis) in Mycobacterium uberis.
